Glycosaminoglycan biosynthesis - keratan sulfate - Tachysurus fulvidraco (yellow catfish)
KEGG pathway tfd00533
Organism: Tachysurus fulvidraco (yellow catfish) (Eukaryotes > Animals > Fishes > Siluriformes)
Genes are placed on KEGG's reference pathway by orthology. The organism may not use every step.
Class: Metabolism > Glycan biosynthesis and metabolism

Genes
fut8a (113651143): alpha-(1,6)-fucosyltransferase isoform X2 [K00717; EC 2.4.1.68]
fut8b (113655617): alpha-(1,6)-fucosyltransferase isoform X1 [K00717; EC 2.4.1.68]
si:dkey-160o24.3 (113636027): N-acetyllactosaminide beta-1,3-N-acetylglucosaminyltransferase 2 [K00741; EC 2.4.1.149]
b3gnt2b (113640522): N-acetyllactosaminide beta-1,3-N-acetylglucosaminyltransferase 2 [K00741; EC 2.4.1.149]
si:dkey-175m17.6 (113662109): N-acetyllactosaminide beta-1,3-N-acetylglucosaminyltransferase 2 [K00741; EC 2.4.1.149]
b3gnt2a (113663597): N-acetyllactosaminide beta-1,3-N-acetylglucosaminyltransferase 2a isoform X2 [K00741; EC 2.4.1.149]
113656608: CMP-N-acetylneuraminate-beta-galactosamide- alpha-2,3-sialyltransferase 1-like [K00780; EC 2.4.3.2, 2.4.3.4]
st3gal3a (113642814): ST3 beta-galactoside alpha-2,3-sialyltransferase 3a isoform X1 [K00781; EC 2.4.3.6]
st3gal3b (113650166): ST3 beta-galactoside alpha-2,3-sialyltransferase 3b isoform X2 [K00781; EC 2.4.3.6]
chst1 (113635621): carbohydrate sulfotransferase 1 [K01022; EC 2.8.2.21]
113650758: carbohydrate sulfotransferase 1-like [K01022; EC 2.8.2.21]
si:ch73-62b13.1 (113652728): carbohydrate sulfotransferase 1-like isoform X1 [K01022; EC 2.8.2.21]
st3gal2 (113652476): CMP-N-acetylneuraminate-beta-galactosamide- alpha-2,3-sialyltransferase 2 [K03368; EC 2.4.3.2, 2.4.3.4]
chst2a (113644040): carbohydrate sulfotransferase 2a [K04745; EC 2.8.2.-]
chst2b (113651285): carbohydrate sulfotransferase 2 [K04745; EC 2.8.2.-]
113635342: beta-1,4-galactosyltransferase 1-like [K07966; EC 2.4.1.22, 2.4.1.90, 2.4.1.38, 2.4.1.-]
113645897: beta-1,4-galactosyltransferase 1-like [K07966; EC 2.4.1.22, 2.4.1.90, 2.4.1.38, 2.4.1.-]
113645903: beta-1,4-galactosyltransferase 1-like isoform X1 [K07966; EC 2.4.1.22, 2.4.1.90, 2.4.1.38, 2.4.1.-]
b4galt2 (113634533): beta-1,4-galactosyltransferase 2 [K07967; EC 2.4.1.22, 2.4.1.90, 2.4.1.38, 2.4.1.-]
si:dkey-199f5.8 (113653176): beta-1,4-galactosyltransferase 3 [K07968; EC 2.4.1.90, 2.4.1.38, 2.4.1.-]
b4galt3 (113658209): beta-1,4-galactosyltransferase 3 [K07968; EC 2.4.1.90, 2.4.1.38, 2.4.1.-]
b4galt4 (113650901): beta-1,4-galactosyltransferase 4 [K07969; EC 2.4.1.90, 2.4.1.275, 2.4.1.-]
b3gnt7l (113634274): UDP-GlcNAc:betaGal beta-1,3-N-acetylglucosaminyltransferase 7, like [K09664; EC 2.4.1.-]
b3gnt7 (113649654): UDP-GlcNAc:betaGal beta-1,3-N-acetylglucosaminyltransferase 7 [K09664; EC 2.4.1.-]
chst6 (113651904): carbohydrate sulfotransferase 6 [K09671; EC 2.8.2.-]
113651949: carbohydrate sulfotransferase 5-like [K09671; EC 2.8.2.-]
